Organism: Erythrobacter insulae. Proteins placed by automatic annotation (unreviewed entries).

Sub-pathway: L-seryl-tRNA(Sec) from L-serine and tRNA(Sec)
Step 1 of 1: serine--tRNA ligase (EC 6.1.1.11). Genes: serS (FGU71_02425, A0A547P9L4)
  tRNA(Ser) + L-serine + ATP = L-seryl-tRNA(Ser) + AMP + diphosphate + H(+) [RHEA:12292]
  tRNA(Sec) + L-serine + ATP = L-seryl-tRNA(Sec) + AMP + diphosphate + H(+) [RHEA:42580]

Pathway: selenocysteinyl-tRNA(Sec) biosynthesis (aminoacyl-trna biosynthesis) in Erythrobacter insulae.
